Ubiquinone biosynthesis in Burkholderia cepacia ATCC 25416

Genome GCF_003546465.1 (Betaproteobacteria); 8 of 9 orthologous groups present.

- UbiC, Chorismate lyase (COG3161; EC 4.1.3.40): DM41_RS03000 (WP_027786794.1, 199 aa)
- UbiA, 4-hydroxybenzoate polyprenyltransferase (COG0382; EC 2.5.1.39): DM41_RS11090 (WP_027788330.1, 290 aa), DM41_RS38360 (WP_027791804.1, 479 aa)
- UbiD, 3-polyprenyl-4-hydroxybenzoate decarboxylase catalytic subunit (COG0043; EC 4.1.1.98): DM41_RS12325 (WP_027788135.1, 518 aa)
- UbiX, 3-polyprenyl-4-hydroxybenzoate decarboxylase partner subunit (COG0163; EC 2.5.1.129): DM41_RS09875 (WP_027788494.1, 198 aa)
- UbiH, 2-polyprenyl-6-methoxyphenol hydroxylase (COG0654; EC 1.14.13.240): DM41_RS09960 (WP_027788478.1, 392 aa), DM41_RS10885 (WP_027788359.1, 395 aa), DM41_RS11610 (WP_027788253.1, 550 aa), DM41_RS12660 (WP_027788091.1, 577 aa), DM41_RS12770 (WP_027788076.1, 547 aa), DM41_RS14485 (WP_027787836.1, 552 aa), DM41_RS19490 (WP_027792606.1, 380 aa), DM41_RS19585 (WP_027792625.1, 374 aa), DM41_RS19605 (WP_027792629.1, 408 aa), DM41_RS20170 (WP_027792711.1, 412 aa), DM41_RS22905 (WP_027792277.1, 424 aa), DM41_RS23345 (WP_027792353.1, 408 aa), DM41_RS25070 (WP_027789564.1, 392 aa), DM41_RS28275 (WP_027790097.1, 410 aa), DM41_RS35715 (WP_027791345.1, 402 aa), DM41_RS38970 (WP_027791909.1, 404 aa), DM41_RS39235 (WP_027789327.1, 390 aa)
- AarF, Probable protein kinase of UbiI (COG0661): DM41_RS04995 (WP_027789152.1, 525 aa)
- UbiG, 2-polyprenyl-6-hydroxyphenol methylase (COG2227; EC 2.1.1.222): DM41_RS01525 (WP_027786985.1, 200 aa), DM41_RS12820 (WP_027788067.1, 232 aa), DM41_RS15325 (WP_027787698.1, 237 aa), DM41_RS21870 (WP_027792109.1, 258 aa), DM41_RS30415 (WP_027790457.1, 285 aa)
- COQ7, Demethoxyubiquinone hydroxylase (COG2941; EC 1.14.99.60): DM41_RS10110 (WP_027788457.1, 208 aa)
Not found in this genome: COQ4 (COG5031)
